Cellular respiration > glycolysis > cytosolic glycolysis
Solanum lycopersicum, MapMan bin assignment (MapMan store resource 539)

Identifier: 2.1.1
Parent bin: Cellular respiration > glycolysis
Child terms with annotated genes: Cellular respiration > glycolysis > cytosolic glycolysis > phosphofructokinase activities (9); Cellular respiration > glycolysis > cytosolic glycolysis > fructose-bisphosphate aldolase (FBA) (3); Cellular respiration > glycolysis > cytosolic glycolysis > triose-phosphate isomerase (2); Cellular respiration > glycolysis > cytosolic glycolysis > glyceraldehyde 3-phosphate dehydrogenase activities (5); Cellular respiration > glycolysis > cytosolic glycolysis > phosphoglycerate kinase (1); Cellular respiration > glycolysis > cytosolic glycolysis > phosphoglycerate mutase (5); Cellular respiration > glycolysis > cytosolic glycolysis > enolase (1); Cellular respiration > glycolysis > cytosolic glycolysis > pyruvate kinase (2)

Cellular respiration > glycolysis > cytosolic glycolysis > phosphofructokinase activities (9):
LOC101268752 LOC101246811 LOC101268121 LOC101243849 LOC101245455 LOC101266704 LOC101245480 LOC101259840 LOC101245182

Cellular respiration > glycolysis > cytosolic glycolysis > fructose-bisphosphate aldolase (FBA) (3):
- FBA6 (fructose-bisphosphate aldolase)
- FBA8 (fructose-bisphosphate aldolase)
- FBA7 (fructose-1,6-bisphosphate aldolase)

Cellular respiration > glycolysis > cytosolic glycolysis > triose-phosphate isomerase (2):
- LOC101253902 (triosephosphate isomerase, cytosolic)
- Solyc04g011510

Cellular respiration > glycolysis > cytosolic glycolysis > glyceraldehyde 3-phosphate dehydrogenase activities (5):
GAPC2, LOC101255800, ALDH11A3a, Solyc05g005820, Solyc03g111010

Cellular respiration > glycolysis > cytosolic glycolysis > phosphoglycerate kinase (1):
- LOC101254111 (phosphoglycerate kinase)

Cellular respiration > glycolysis > cytosolic glycolysis > phosphoglycerate mutase (5):
LOC101252443 LOC101256628 LOC101256726 LOC101256921 Solyc08g081390

Cellular respiration > glycolysis > cytosolic glycolysis > enolase (1):
LOC101262427

Cellular respiration > glycolysis > cytosolic glycolysis > pyruvate kinase (2):
- LOC101250010 (pyruvate kinase, cytosolic isozyme)
- LOC101265671 (pyruvate kinase, cytosolic isozyme)
